Organism: Sphenodon punctatus. Proteins placed by automatic annotation (unreviewed entries).

Member: heparosan-N-sulfate-glucuronate 5-epimerase (EC 5.1.3.17). Genes: ENSSPUG00000013062.1 (A0A8D0HBG6)
  [heparosan-N-sulfate](n) = [heparan-N-sulfate](n) [RHEA:20197]
Member: [heparan sulfate]-glucosamine N-sulfotransferase (EC 2.8.2.8). Genes: ENSSPUG00000003866.1 (A0A8D0GA27)
  alpha-D-glucosaminyl-[heparan sulfate](n) + 3'-phosphoadenylyl sulfate = N-sulfo-alpha-D-glucosaminyl-[heparan sulfate](n) + adenosine 3',5'-bisphosphate + 2 H(+) [RHEA:21980]
Other members. Genes: ENSSPUG00000008170.1 (A0A8D0L682)

Pathway: heparin biosynthesis (glycan metabolism) in Sphenodon punctatus.
